Organism: Prunus persica
Source: PlantRegMap
Method: promoter motif matches that lie in conserved elements or pass the FunTFBS conservation filter

Targets with a functional binding site (FunTFBS) (12):
Prupe.7G040400, Prupe.6G056300, Prupe.1G410400, Prupe.2G217000, Prupe.2G012500, Prupe.4G186800, Prupe.7G080100, Prupe.1G503000, Prupe.3G071300, Prupe.3G214500, Prupe.2G292100, Prupe.7G172100

Targets with a motif in a conserved element (39):
Prupe.2G061800, Prupe.7G160400, Prupe.8G234900, Prupe.6G039600, Prupe.2G072900, Prupe.6G252500, Prupe.4G021400, Prupe.1G148200, Prupe.6G350000, Prupe.6G057600, Prupe.5G076500, Prupe.6G200100, Prupe.8G203600, Prupe.3G178700, Prupe.8G031200, Prupe.4G038800, Prupe.3G035500, Prupe.2G240300, Prupe.1G358600, Prupe.6G028600, Prupe.8G239800, Prupe.4G101500, Prupe.7G133600, Prupe.6G300000, Prupe.3G011300,
Prupe.5G190000, Prupe.3G204100, Prupe.5G093200, Prupe.5G214200, Prupe.3G213300, Prupe.4G221100, Prupe.1G459600, Prupe.7G133500, Prupe.6G002500, Prupe.6G212500, Prupe.3G201400, Prupe.4G094900, Prupe.6G239600, Prupe.8G200400

Regulon: Prupe.4G068100 targets
